NADH dehydrogenase in Aquicella siphonis SGT-108

Genome GCF_902459485.1 (Gammaproteobacteria); 14 of 15 orthologous groups present.

- NuoB, NADH:ubiquinone oxidoreductase 20 kD subunit (chain B) or related Fe-S oxidoreductase (COG0377; EC 7.1.1.2): AQULUS_RS02495 (WP_148338297.1, 158 aa)
- NuoD, NADH:ubiquinone oxidoreductase 49 kD subunit (chain D) (COG0649; EC 7.1.1.2): AQULUS_RS02505 (WP_148340255.1, 422 aa)
- NuoK, NADH:ubiquinone oxidoreductase subunit 11 or 4L (chain K) (COG0713; EC 7.1.1.2): AQULUS_RS02540 (WP_148338314.1, 101 aa)
- NuoA, NADH:ubiquinone oxidoreductase subunit 3 (chain A) (COG0838; EC 7.1.1.2): AQULUS_RS02490 (WP_148338294.1, 118 aa)
- NuoJ, NADH:ubiquinone oxidoreductase subunit 6 (chain J) (COG0839; EC 7.1.1.2): AQULUS_RS02535 (WP_148338312.1, 205 aa)
- NuoC, NADH:ubiquinone oxidoreductase 27 kD subunit (chain C) (COG0852; EC 7.1.1.2): AQULUS_RS02500 (WP_148338299.1, 229 aa)
- NuoH, NADH:ubiquinone oxidoreductase subunit 1 (chain H) (COG1005; EC 7.1.1.2): AQULUS_RS02525 (WP_148338308.1, 341 aa)
- NuoN, NADH:ubiquinone oxidoreductase subunit 2 (chain N) (COG1007; EC 7.1.1.2): AQULUS_RS02555 (WP_148338320.1, 478 aa)
- NuoM, NADH:ubiquinone oxidoreductase subunit 4 (chain M) (COG1008; EC 7.1.1.2): AQULUS_RS02550 (WP_148338318.1, 518 aa)
- NuoL, Membrane H+-translocase/NADH:ubiquinone oxidoreductase subunit 5 (chain L)/Multisubunit Na+/H+ antiporter, MnhA subunit (COG1009; EC 7.1.1.2): AQULUS_RS02545 (WP_148338316.1, 657 aa)
- NuoG, NADH dehydrogenase/NADH:ubiquinone oxidoreductase 75 kD subunit (chain G) (COG1034; EC 7.1.1.2): AQULUS_RS02520 (WP_148338306.1, 787 aa)
- NuoI, Formate hydrogenlyase subunit 6/NADH:ubiquinone oxidoreductase 23 kD subunit (chain I) (COG1143; EC 7.1.1.2): AQULUS_RS01625 (WP_148337994.1, 87 aa), AQULUS_RS02530 (WP_148338310.1, 163 aa)
- NuoF, NADH:ubiquinone oxidoreductase, NADH-binding 51 kD subunit (chain F) (COG1894; EC 7.1.1.2): AQULUS_RS02515 (WP_148338304.1, 424 aa)
- NuoE, NADH:ubiquinone oxidoreductase 24 kD subunit (chain E) (COG1905; EC 7.1.1.2): AQULUS_RS02510 (WP_148338302.1, 169 aa)
Not found in this genome: NDUFA12 (COG3761)
